# Valine Degradation (PW273007)

Organism: Streptomyces avermitilis
Category: Metabolic
Propagated by homology from PW273422

## Reactions among these elements
1. Methacrylyl-CoA + Water => (S)-3-Hydroxyisobutyryl-CoA
2. Methylmalonic acid => Methylmalonyl-CoA
3. Succinyl-CoA => Methylmalonyl-CoA; enzyme: methylmalonyl-CoA mutase

## Proteins
Dihydrolipoamide acetyltransferase component of pyruvate dehydrogenase complex; Acyl-CoA dehydrogenase; ALDEHYDE DEHYDROGENASE; Methylmalonyl-CoA mutase; Branched-chain-amino-acid aminotransferase

## Genes in the diagram
bkdA

## Compounds and other labels in the diagram
(S)-3-Hydroxyisobutyric acid; (S)-3-Hydroxyisobutyryl-CoA; (S)-Methylmalonic acid semialdehyde; 2-Methyl-1-hydroxypropyl-ThPP ; Acceptor; Acyl-CoA; Adenosine monophosphate; Adenosine triphosphate; Ammonia; Carbon dioxide; Coenzyme A; Dihydrolipoamide; Diphosphoric acid; Fatty acid; Hydrogen Ion; Isobutyryl-CoA; L-Valine; Lipoamide; Methacrylyl-CoA; Methylmalonic acid; Methylmalonyl-CoA; NAD; NADH; NADP; NADPH; Reduced acceptor; S-(2-Methylpropionyl)-dihydrolipoamide-E; Succinyl-CoA; Thiamine pyrophosphate; Water; α-Ketoisovaleric acid

## Description
Valine degradation is a crucial metabolic pathway involved in breaking down the essential amino acid valine into molecules that can enter the tricarboxylic acid (TCA) cycle, thereby contributing to energy production and various biosynthetic processes. This pathway involves several enzymatic reactions that sequentially convert valine into succinyl-CoA, a key TCA cycle intermediate. This degradation process not only aids in cellular energy generation but also provides precursors for the synthesis of other important biomolecules.